Peptidoglycan biosynthesis in Agromyces hippuratus

Class: Cell wall biogenesis. Proteins placed by automatic annotation (unreviewed entries).

Member: D-alanine--D-alanine ligase (EC 6.3.2.4). Genes: ddl (BJY17_001119, A0A852WQB8)
  2 D-alanine + ATP = D-alanyl-D-alanine + ADP + phosphate + H(+) [RHEA:11224]
Member: UDP-N-acetylmuramate dehydrogenase (EC 1.3.1.98). Genes: murB (BJY17_002937, A0A852X0Y7)
  UDP-N-acetyl-alpha-D-muramate + NADP(+) = UDP-N-acetyl-3-O-(1-carboxyvinyl)-alpha-D-glucosamine + NADPH + H(+) [RHEA:12248]
Member: glutamate racemase (EC 5.1.1.3). Genes: murI (BJY17_000049, A0A852WME1)
  L-glutamate = D-glutamate [RHEA:12813]
Member: UDP-N-acetylmuramoyl-L-alanine--D-glutamate ligase (EC 6.3.2.9). Genes: murD (BJY17_000464, A0A852WPQ3)
  UDP-N-acetyl-alpha-D-muramoyl-L-alanine + D-glutamate + ATP = UDP-N-acetyl-alpha-D-muramoyl-L-alanyl-D-glutamate + ADP + phosphate + H(+) [RHEA:16429]
Member: UDP-N-acetylglucosamine 1-carboxyvinyltransferase (EC 2.5.1.7). Genes: murA (BJY17_001122, A0A852X2T0)
  phosphoenolpyruvate + UDP-N-acetyl-alpha-D-glucosamine = UDP-N-acetyl-3-O-(1-carboxyvinyl)-alpha-D-glucosamine + phosphate [RHEA:18681]
Member: UDP-N-acetylmuramate--L-alanine ligase (EC 6.3.2.8). Genes: murC (BJY17_000467, A0A852WTU5)
  UDP-N-acetyl-alpha-D-muramate + L-alanine + ATP = UDP-N-acetyl-alpha-D-muramoyl-L-alanine + ADP + phosphate + H(+) [RHEA:23372]
Member: UDP-N-acetylmuramoyl-tripeptide--D-alanyl-D-alanine ligase (EC 6.3.2.10). Genes: murF (BJY17_000462, A0A852X0R0)
  D-alanyl-D-alanine + UDP-N-acetyl-alpha-D-muramoyl-L-alanyl-gamma-D-glutamyl-meso-2,6-diaminopimelate + ATP = UDP-N-acetyl-alpha-D-muramoyl-L-alanyl-gamma-D-glutamyl-meso-2,6-diaminopimeloyl-D-alanyl-D-alanine + ADP + phosphate + H(+) [RHEA:28374]
Member: phospho-N-acetylmuramoyl-pentapeptide-transferase (EC 2.7.8.13). Genes: mraY (BJY17_000463, A0A852WP47)
  UDP-N-acetyl-alpha-D-muramoyl-L-alanyl-gamma-D-glutamyl-meso-2,6-diaminopimeloyl-D-alanyl-D-alanine + di-trans,octa-cis-undecaprenyl phosphate = di-trans,octa-cis-undecaprenyl diphospho-N-acetyl-alpha-D-muramoyl-L-alanyl-D-glutamyl-meso-2,6-diaminopimeloyl-D-alanyl-D-alanine + UMP [RHEA:28386]
Member: undecaprenyldiphospho-muramoylpentapeptide beta-N-acetylglucosaminyltransferase (EC 2.4.1.227). Genes: murG (BJY17_000466, A0A852WP60)
  di-trans,octa-cis-undecaprenyl diphospho-N-acetyl-alpha-D-muramoyl-L-alanyl-D-glutamyl-meso-2,6-diaminopimeloyl-D-alanyl-D-alanine + UDP-N-acetyl-alpha-D-glucosamine = di-trans,octa-cis-undecaprenyl diphospho-[N-acetyl-alpha-D-glucosaminyl-(1->4)]-N-acetyl-alpha-D-muramoyl-L-alanyl-D-glutamyl-meso-2,6-diaminopimeloyl-D-alanyl-D-alanine + UDP + H(+) [RHEA:31227]
Member: lipid II isoglutaminyl synthase (glutamine-hydrolyzing) (EC 6.3.5.13); glutaminase (EC 3.5.1.2). Genes: gatD (BJY17_000602, A0A852X152)
  beta-D-GlcNAc-(1->4)-Mur2Ac(oyl-L-Ala-gamma-D-Glu-L-Lys-D-Ala-D-Ala)-di-trans,octa-cis-undecaprenyl diphosphate + L-glutamine + ATP + H2O = beta-D-GlcNAc-(1->4)-Mur2Ac(oyl-L-Ala-D-isoglutaminyl-L-Lys-D-Ala-D-Ala)-di-trans,octa-cis-undecaprenyl diphosphate + L-glutamate + ADP + phosphate + H(+) [RHEA:57928]
  L-glutamine + H2O = L-glutamate + NH4(+) [RHEA:15889]
Member: lipid II isoglutaminyl synthase (glutamine-hydrolyzing) (EC 6.3.5.13). Genes: murT (BJY17_000601, A0A852WXQ8)
  beta-D-GlcNAc-(1->4)-Mur2Ac(oyl-L-Ala-gamma-D-Glu-L-Lys-D-Ala-D-Ala)-di-trans,octa-cis-undecaprenyl diphosphate + L-glutamine + ATP + H2O = beta-D-GlcNAc-(1->4)-Mur2Ac(oyl-L-Ala-D-isoglutaminyl-L-Lys-D-Ala-D-Ala)-di-trans,octa-cis-undecaprenyl diphosphate + L-glutamate + ADP + phosphate + H(+) [RHEA:57928]
  beta-D-GlcNAc-(1->4)-Mur2Ac(oyl-L-Ala-gamma-D-O-P-Glu-L-Lys-D-Ala-D-Ala)-di-trans,octa-cis-undecaprenyl diphosphate + NH4(+) = beta-D-GlcNAc-(1->4)-Mur2Ac(oyl-L-Ala-D-isoglutaminyl-L-Lys-D-Ala-D-Ala)-di-trans,octa-cis-undecaprenyl diphosphate + phosphate + H(+) [RHEA:57932]
  beta-D-GlcNAc-(1->4)-Mur2Ac(oyl-L-Ala-gamma-D-Glu-L-Lys-D-Ala-D-Ala)-di-trans,octa-cis-undecaprenyl diphosphate + ATP = beta-D-GlcNAc-(1->4)-Mur2Ac(oyl-L-Ala-gamma-D-O-P-Glu-L-Lys-D-Ala-D-Ala)-di-trans,octa-cis-undecaprenyl diphosphate + ADP [RHEA:59488]
Other members. Genes: murE (BJY17_000461, A0A852WXD6)
